Protein glycosylation in Demequina mangrovi

Class: Protein modification. Proteins placed by automatic annotation (unreviewed entries).

Other members. Genes: SAMN05421637_1589 (A0A1H6YJB6)
